# Cyanoamino acid metabolism - Rufibacter radiotolerans
KEGG pathway ruf00460
Organism: Rufibacter radiotolerans (Prokaryotes > Bacteria > Bacteroidota > Rufibacter)
Derived from the reference map by orthology, which does not show that the pathway is active here.
Only part of this genome's gene assignments is listed here.
Class: Metabolism > Metabolism of other amino acids

Reactions
L-Asparagine => L-Aspartate. L-Asparagine + H2O <=> L-Aspartate + Ammonia (R00485, EC 3.5.1.1). Catalysed by L-asparaginase: TH63_08755; L-asparaginase / beta-aspartyl-peptidase: TH63_06655.
3-Cyano-L-alanine => gamma-Glutamyl-beta-cyanoalanine. 3-Cyano-L-alanine + L-Glutamate <=> gamma-Glutamyl-beta-cyanoalanine + H2O (R03970, EC 2.3.2.2). Catalysed by gamma-glutamyltranspeptidase / glutathione hydrolase: TH63_09275, TH63_12175.
3-Aminopropiononitrile => gamma-Glutamyl-beta-aminopropiononitrile. 3-Aminopropiononitrile + L-Glutamate <=> gamma-Glutamyl-beta-aminopropiononitrile + H2O (R03971, EC 2.3.2.2). Catalysed by gamma-glutamyltranspeptidase / glutathione hydrolase: TH63_09275, TH63_12175.
Dhurrin => (S)-4-Hydroxymandelonitrile. Dhurrin + H2O <=> (S)-4-Hydroxymandelonitrile + beta-D-Glucose (R10035, EC 3.2.1.21). Catalysed by beta-glucosidase: TH63_13420, TH63_15975.
Glycine <=> L-Serine. 5,10-Methylenetetrahydrofolate + Glycine + H2O <=> Tetrahydrofolate + L-Serine (R00945, EC 2.1.2.1). Catalysed by glycine hydroxymethyltransferase: glyA (TH63_17970).
Prunasin => Mandelonitrile. Prunasin + H2O <=> Mandelonitrile + D-Glucose (R02558, EC 3.2.1.21). Catalysed by beta-glucosidase: TH63_13420, TH63_15975.
Amygdalin => Prunasin. Prunasin + D-Glucose <=> Amygdalin + H2O (R02985, EC 3.2.1.21). Catalysed by beta-glucosidase: TH63_13420, TH63_15975.
Lotaustralin => (2R)-2-Hydroxy-2-methylbutanenitrile. Lotaustralin + H2O <=> (2R)-2-Hydroxy-2-methylbutanenitrile + beta-D-Glucose (R10039, EC 3.2.1.21). Catalysed by beta-glucosidase: TH63_13420, TH63_15975.
Linamarin => Acetone cyanohydrin. Linamarin + H2O <=> Acetone cyanohydrin + beta-D-Glucose (R10040, EC 3.2.1.21). Catalysed by beta-glucosidase: TH63_13420, TH63_15975.
